Nucleotide excision repair - Brachyspira pilosicoli WesB
KEGG pathway bpw03420
Organism: Brachyspira pilosicoli WesB (Prokaryotes > Bacteria > Spirochaetota > Brachyspira)
Derived from the reference map by orthology, which does not show that the pathway is active here.
Class: Genetic Information Processing > Replication and repair

[Genes]
- mfd (WESB_2098): transcription-repair coupling factor [K03723; EC 5.6.2.4]
- uvrA (WESB_1056): excinuclease ABC subunit A [K03701]
- WESB_0959: excinuclease ABC subunit B [K03702]
- uvrC (WESB_0936): excinuclease ABC subunit C [K03703]
- pcrA (WESB_0116): ATP-dependent DNA helicase [K03657; EC 5.6.2.4]
- WESB_0040: ATP dependent DNA helicase [K03657; EC 5.6.2.4]
- WESB_1859: Superfamily I DNA and RNA helicase-like protein [K03657; EC 5.6.2.4]
- WESB_1378: DNA polymerase I [K02335; EC 2.7.7.7]
- dnlJ (WESB_2137): NAD-dependent DNA ligase [K01972; EC 6.5.1.2]
- WESB_1887: putative DNA repair helicase [K10843; EC 5.6.2.4]
